One subsystem of EMBL GEMs Gracilibacillus ureilyticus CGMCC 1 7727, a genome-scale metabolic model of Gracilibacillus ureilyticus CGMCC 1 7727: 12 reactions and 2 genes.
The model file names no subsystems; reactions are grouped by the subsystem or pathway that their identifiers have in BiGG, VMH, KEGG or MetaCyc, so a group may be only a fragment of its pathway.

- 2-Dehydro-D-gluconate [extracellular space] ⇌ 2-Dehydro-D-gluconate [periplasm]. Ketogluconate transport via diffusion  extracellular to periplasm, no gene assigned.
- 3-Methylbutanoic acid [extracellular space] ⇌ 3-Methylbutanoic acid [periplasm]. 3-methylbutanoic acid transport via diffusion (extracellular to periplasm), encoded by WP_089741145.1.
- 3-Oxoadipate [extracellular space] ⇌ 3-Oxoadipate [periplasm]. 3OXOADPt LPAREN ex RPAREN, no gene assigned.
- 4-Hydroxybenzaldehyde [extracellular space] ⇌ 4-Hydroxybenzaldehyde [periplasm]. 4-hydroxybenzaldehyde transport via diffusion (extracellular to periplasm), encoded by WP_089741145.1.
- 4-Hydroxybenzoate [extracellular space] ⇌ 4-Hydroxybenzoate [periplasm]. 4-Hydroxybenzoate transport (extracellular), encoded by WP_089741145.1.
- Benzyl alcohol [periplasm] ⇌ Benzyl alcohol [extracellular space]. Benzyl alcohol transport via diffusion (extraorganism to periplasm), encoded by WP_089741145.1.
- Deoxyuridine [extracellular space] ⇌ Deoxyuridine [periplasm]. Deoxyuridine transport via diffusion (extracellular to periplasm), no gene assigned.
- Guanine [extracellular space] ⇌ Guanine [periplasm]. Guanine transport via diffusion (extracellular to periplasm), encoded by WP_089741145.1.
- 4-Hydroxyphenylacetate [extracellular space] ⇌ 4-Hydroxyphenylacetate [periplasm]. 4-hydroxyphenylacetate transport via diffusion (extracellular to periplasm), encoded by WP_089740574.1.
- Oxalate [extracellular space] ⇌ Oxalate [periplasm]. Oxalate:Formate antiporter (extracellular to periplasm), encoded by WP_089741145.1.
- Protoheme [periplasm] → Protoheme [extracellular space]. Protoheme transport irreversible out via diffusion (periplasm to extracellular), no gene assigned.
- Toluene [extracellular space] ⇌ Toluene [periplasm]. Toluene  outer membrane porin transport, encoded by WP_089741145.1.

Genes: WP_089741145.1, WP_089740574.1

Subsystem: Transport, Outer Membrane